Clusters of the STRING functional association network
Organism: Ophiocordyceps sp. camponotisaundersi
Each line gives the genes, then the name.

CP533_0747 (Nop domain-containing protein); CP533_3332 (Sas10 domain-containing protein); CP533_6297 (Uncharacterized protein); CP533_3902 (Uncharacterized protein); CP533_0405 (WD_REPEATS_REGION domain-containing protein); CP533_5357 (Uncharacterized protein); CP533_5229 (Uncharacterized protein); CP533_6899 (BP28CT domain-containing protein); CP533_4446 (Uncharacterized protein); CP533_0068 (Bms1-type G domain-containing protein); CP533_3349 (S4 RNA-binding domain-containing protein); CP533_4708 (Ribonucloprotein); CP533_4360 (WD_REPEATS_REGION domain-containing protein); CP533_4600 (KH_8 domain-containing protein); CP533_4155 (Uncharacterized protein); CP533_2692 (WD_REPEATS_REGION domain-containing protein); CP533_6934 (Utp12 domain-containing protein); CP533_5960 (Brix domain-containing protein); CP533_1406 (Uncharacterized protein); CP533_0493 (U3 small nucleolar RNA-associated protein 25); CP533_0652 (WD_REPEATS_REGION domain-containing protein); CP533_1962 (U3 small nucleolar RNA-associated protein 22); CP533_0427 (WD_REPEATS_REGION domain-containing protein); CP533_0198 (WD_REPEATS_REGION domain-containing protein); CP533_6714 (Uncharacterized protein); CP533_2236 (DUF4187 domain-containing protein); CP533_0958 (Uncharacterized protein); CP533_4386 (Uncharacterized protein); CP533_4497 (Uncharacterized protein); CP533_6622 (Uncharacterized protein); CP533_2866 (WD_REPEATS_REGION domain-containing protein); CP533_2124 (KRR1 small subunit processome component); CP533_2295 (DRIM domain-containing protein); CP533_4118 (Uncharacterized protein); CP533_0220 (Nop domain-containing protein); CP533_1234 (U3 small nucleolar RNA-associated protein 11); CP533_6597 (CBF domain-containing protein); CP533_5318 (Uncharacterized protein); CP533_4288 (U3 small nucleolar ribonucleoprotein protein MPP10); CP533_5095 (WD_REPEATS_REGION domain-containing protein); NAT10 (RNA cytidine acetyltransferase); CP533_5163 (PINc domain-containing protein) -> Small-subunit processome, and U3 snoRNA binding
CP533_0747 (Nop domain-containing protein); CP533_3902 (Uncharacterized protein); CP533_6899 (BP28CT domain-containing protein); CP533_4446 (Uncharacterized protein); CP533_0068 (Bms1-type G domain-containing protein); CP533_3349 (S4 RNA-binding domain-containing protein); CP533_4708 (Ribonucloprotein); CP533_4360 (WD_REPEATS_REGION domain-containing protein); CP533_4600 (KH_8 domain-containing protein); CP533_4155 (Uncharacterized protein); CP533_2692 (WD_REPEATS_REGION domain-containing protein); CP533_6934 (Utp12 domain-containing protein); CP533_5960 (Brix domain-containing protein); CP533_1406 (Uncharacterized protein); CP533_0652 (WD_REPEATS_REGION domain-containing protein); CP533_1962 (U3 small nucleolar RNA-associated protein 22); CP533_0198 (WD_REPEATS_REGION domain-containing protein); CP533_6714 (Uncharacterized protein); CP533_0958 (Uncharacterized protein); CP533_2866 (WD_REPEATS_REGION domain-containing protein); CP533_4118 (Uncharacterized protein); CP533_0220 (Nop domain-containing protein); CP533_4288 (U3 small nucleolar ribonucleoprotein protein MPP10); CP533_5095 (WD_REPEATS_REGION domain-containing protein); NAT10 (RNA cytidine acetyltransferase) -> Small-subunit processome, and Endonucleolytic cleavage in 5-ETS of tricistronic rRNA transcript (SSU-rRNA, 5.8S rRNA, LSU-rRNA)
CP533_0747 (Nop domain-containing protein); CP533_6899 (BP28CT domain-containing protein); CP533_0068 (Bms1-type G domain-containing protein); CP533_3349 (S4 RNA-binding domain-containing protein); CP533_4708 (Ribonucloprotein); CP533_4360 (WD_REPEATS_REGION domain-containing protein); CP533_4155 (Uncharacterized protein); CP533_2692 (WD_REPEATS_REGION domain-containing protein); CP533_6934 (Utp12 domain-containing protein); CP533_5960 (Brix domain-containing protein); CP533_1406 (Uncharacterized protein); CP533_1962 (U3 small nucleolar RNA-associated protein 22); CP533_0198 (WD_REPEATS_REGION domain-containing protein); CP533_6714 (Uncharacterized protein); CP533_0958 (Uncharacterized protein); CP533_2866 (WD_REPEATS_REGION domain-containing protein); CP533_4118 (Uncharacterized protein); CP533_0220 (Nop domain-containing protein); CP533_4288 (U3 small nucleolar ribonucleoprotein protein MPP10); CP533_5095 (WD_REPEATS_REGION domain-containing protein) -> snoRNA binding, and 90S preribosome
CP533_6899 (BP28CT domain-containing protein); CP533_0068 (Bms1-type G domain-containing protein); CP533_4360 (WD_REPEATS_REGION domain-containing protein); CP533_4155 (Uncharacterized protein); CP533_2692 (WD_REPEATS_REGION domain-containing protein); CP533_6934 (Utp12 domain-containing protein); CP533_1406 (Uncharacterized protein); CP533_1962 (U3 small nucleolar RNA-associated protein 22); CP533_0198 (WD_REPEATS_REGION domain-containing protein); CP533_0958 (Uncharacterized protein); CP533_2866 (WD_REPEATS_REGION domain-containing protein) -> 90S preribosome, and t-UTP complex
CP533_6899 (BP28CT domain-containing protein); CP533_4360 (WD_REPEATS_REGION domain-containing protein); CP533_2692 (WD_REPEATS_REGION domain-containing protein); CP533_6934 (Utp12 domain-containing protein); CP533_0198 (WD_REPEATS_REGION domain-containing protein); CP533_0958 (Uncharacterized protein) -> t-UTP complex, and Dip2/Utp12 Family
CP533_0747 (Nop domain-containing protein); CP533_4708 (Ribonucloprotein); CP533_6714 (Uncharacterized protein); CP533_0220 (Nop domain-containing protein); CP533_5095 (WD_REPEATS_REGION domain-containing protein) -> Box C/D RNP complex
CP533_3332 (Sas10 domain-containing protein); CP533_6297 (Uncharacterized protein); CP533_0405 (WD_REPEATS_REGION domain-containing protein); CP533_5357 (Uncharacterized protein); CP533_5229 (Uncharacterized protein); CP533_0493 (U3 small nucleolar RNA-associated protein 25); CP533_0427 (WD_REPEATS_REGION domain-containing protein); CP533_2236 (DUF4187 domain-containing protein); CP533_4386 (Uncharacterized protein); CP533_4497 (Uncharacterized protein); CP533_6622 (Uncharacterized protein); CP533_2124 (KRR1 small subunit processome component); CP533_2295 (DRIM domain-containing protein); CP533_1234 (U3 small nucleolar RNA-associated protein 11); CP533_6597 (CBF domain-containing protein); CP533_5318 (Uncharacterized protein); CP533_5163 (PINc domain-containing protein) -> Small-subunit processome, and Alpha/beta knot methyltransferases
CP533_0405 (WD_REPEATS_REGION domain-containing protein); CP533_5357 (Uncharacterized protein); CP533_5229 (Uncharacterized protein); CP533_0427 (WD_REPEATS_REGION domain-containing protein); CP533_2236 (DUF4187 domain-containing protein); CP533_2124 (KRR1 small subunit processome component); CP533_2295 (DRIM domain-containing protein); CP533_1234 (U3 small nucleolar RNA-associated protein 11); CP533_6597 (CBF domain-containing protein); CP533_5163 (PINc domain-containing protein) -> Preribosome, small subunit precursor, and PIN domain
CP533_0287 (NUC173 domain-containing protein); CP533_3560 (Uncharacterized protein); CP533_5406 (WD_REPEATS_REGION domain-containing protein); CP533_1699 (WD_REPEATS_REGION domain-containing protein); CP533_6553 (WD_REPEATS_REGION domain-containing protein) -> Mixed, incl. Histone-binding protein RBBP4, N-terminal, and Elongation Factor 3, chromodomain-like insertion superfamily
CP533_2368 (Uncharacterized protein); CP533_0846 (Brix domain-containing protein); CP533_4022 (Nucleolar GTP-binding protein 2); CP533_3231 (Uncharacterized protein); NOP7 (Pescadillo homolog); CP533_3361 (Ribosome biogenesis regulatory protein); CP533_5688 (RRM domain-containing protein); CP533_4145 (Uncharacterized protein); CP533_4573 (Brix domain-containing protein); CP533_5584 (Ribosome biogenesis protein NOP53); CP533_4553 (Nucleolar complex-associated protein 3); SPB1 (AdoMet-dependent rRNA methyltransferase SPB1); CP533_0063 (Nucleolar GTP-binding protein 1); CP533_4073 (CP-type G domain-containing protein); CP533_5485 (Uncharacterized protein); CP533_6510 (Uncharacterized protein); CP533_1543 (Uncharacterized protein); CP533_1976 (Uncharacterized protein); CP533_1380 (Brix domain-containing protein); CP533_4387 (Uncharacterized protein); CP533_5303 (Brix domain-containing protein); CP533_4652 (Protein MAK16); CP533_1463 (zf-LYAR domain-containing protein); CP533_6572 (RRM domain-containing protein); CP533_2482 (Protein SDA1); CP533_4320 (RNA helicase); CP533_6627 (PUM-HD domain-containing protein); CP533_0622 (Uncharacterized protein); CP533_0931 (Uncharacterized protein); CP533_2885 (Ribosome assembly factor mrt4); CP533_0708 (RNA helicase); CP533_6506 (TRASH domain-containing protein); CP533_6362 (SAM_MT_RSMB_NOP domain-containing protein); YTM1 (Ribosome biogenesis protein YTM1); CP533_2764 (Uncharacterized protein); CP533_1733 (Uncharacterized protein); CP533_1156 (Uncharacterized protein); ERB1 (Ribosome biogenesis protein ERB1); CP533_5066 (Uncharacterized protein); CP533_1645 (Uncharacterized protein) -> Preribosome, large subunit precursor, and RNA helicase, DEAD-box type, Q motif
CP533_2368 (Uncharacterized protein); CP533_0846 (Brix domain-containing protein); CP533_4022 (Nucleolar GTP-binding protein 2); CP533_3231 (Uncharacterized protein); NOP7 (Pescadillo homolog); CP533_3361 (Ribosome biogenesis regulatory protein); CP533_5688 (RRM domain-containing protein); CP533_4145 (Uncharacterized protein); CP533_4573 (Brix domain-containing protein); CP533_4553 (Nucleolar complex-associated protein 3); SPB1 (AdoMet-dependent rRNA methyltransferase SPB1); CP533_0063 (Nucleolar GTP-binding protein 1); CP533_4073 (CP-type G domain-containing protein); CP533_5485 (Uncharacterized protein); CP533_6510 (Uncharacterized protein); CP533_1543 (Uncharacterized protein); CP533_1380 (Brix domain-containing protein); CP533_4652 (Protein MAK16); CP533_6572 (RRM domain-containing protein); CP533_4320 (RNA helicase); CP533_6627 (PUM-HD domain-containing protein); CP533_0622 (Uncharacterized protein); CP533_0931 (Uncharacterized protein); CP533_2885 (Ribosome assembly factor mrt4); CP533_0708 (RNA helicase); CP533_6506 (TRASH domain-containing protein); CP533_6362 (SAM_MT_RSMB_NOP domain-containing protein); YTM1 (Ribosome biogenesis protein YTM1); CP533_2764 (Uncharacterized protein); ERB1 (Ribosome biogenesis protein ERB1); CP533_5066 (Uncharacterized protein); CP533_1645 (Uncharacterized protein) -> Preribosome, large subunit precursor, and RNA helicase, DEAD-box type, Q motif
CP533_0846 (Brix domain-containing protein); CP533_4022 (Nucleolar GTP-binding protein 2); CP533_3231 (Uncharacterized protein); NOP7 (Pescadillo homolog); CP533_3361 (Ribosome biogenesis regulatory protein); CP533_5688 (RRM domain-containing protein); CP533_4573 (Brix domain-containing protein); CP533_4553 (Nucleolar complex-associated protein 3); SPB1 (AdoMet-dependent rRNA methyltransferase SPB1); CP533_0063 (Nucleolar GTP-binding protein 1); CP533_4073 (CP-type G domain-containing protein); CP533_5485 (Uncharacterized protein); CP533_6510 (Uncharacterized protein); CP533_1380 (Brix domain-containing protein); CP533_4652 (Protein MAK16); CP533_4320 (RNA helicase); CP533_0622 (Uncharacterized protein); CP533_2885 (Ribosome assembly factor mrt4); CP533_0708 (RNA helicase); CP533_6506 (TRASH domain-containing protein); CP533_6362 (SAM_MT_RSMB_NOP domain-containing protein); YTM1 (Ribosome biogenesis protein YTM1); ERB1 (Ribosome biogenesis protein ERB1); CP533_5066 (Uncharacterized protein); CP533_1645 (Uncharacterized protein) -> Preribosome, large subunit precursor, and Domain of unknown function DUF4217
CP533_0846 (Brix domain-containing protein); CP533_4022 (Nucleolar GTP-binding protein 2); NOP7 (Pescadillo homolog); CP533_3361 (Ribosome biogenesis regulatory protein); CP533_5688 (RRM domain-containing protein); CP533_4573 (Brix domain-containing protein); CP533_4553 (Nucleolar complex-associated protein 3); CP533_0063 (Nucleolar GTP-binding protein 1); CP533_4073 (CP-type G domain-containing protein); CP533_5485 (Uncharacterized protein); CP533_6510 (Uncharacterized protein); CP533_1380 (Brix domain-containing protein); CP533_4652 (Protein MAK16); CP533_2885 (Ribosome assembly factor mrt4); CP533_0708 (RNA helicase); CP533_6506 (TRASH domain-containing protein); CP533_6362 (SAM_MT_RSMB_NOP domain-containing protein); YTM1 (Ribosome biogenesis protein YTM1); ERB1 (Ribosome biogenesis protein ERB1); CP533_1645 (Uncharacterized protein) -> Preribosome, large subunit precursor, and Maturation of LSU-rRNA
NOP7 (Pescadillo homolog); CP533_5688 (RRM domain-containing protein); CP533_4073 (CP-type G domain-containing protein); CP533_5485 (Uncharacterized protein); CP533_1380 (Brix domain-containing protein); CP533_2885 (Ribosome assembly factor mrt4); CP533_0708 (RNA helicase); CP533_6362 (SAM_MT_RSMB_NOP domain-containing protein); YTM1 (Ribosome biogenesis protein YTM1); ERB1 (Ribosome biogenesis protein ERB1); CP533_1645 (Uncharacterized protein) -> Maturation of LSU-rRNA, and Ribosomal protein L10
NOP7 (Pescadillo homolog); CP533_4073 (CP-type G domain-containing protein); CP533_5485 (Uncharacterized protein); CP533_0708 (RNA helicase); YTM1 (Ribosome biogenesis protein YTM1); ERB1 (Ribosome biogenesis protein ERB1) -> Maturation of LSU-rRNA from tricistronic rRNA transcript (SSU-rRNA, 5.8S rRNA, LSU-rRNA), and Nitronate monooxygenase
CP533_0846 (Brix domain-containing protein); CP533_4022 (Nucleolar GTP-binding protein 2); CP533_3361 (Ribosome biogenesis regulatory protein); CP533_0063 (Nucleolar GTP-binding protein 1); CP533_6506 (TRASH domain-containing protein) -> Assembly of large subunit precursor of preribosome, and Ribosomal protein L24e-related
CP533_2368 (Uncharacterized protein); CP533_4145 (Uncharacterized protein); CP533_6572 (RRM domain-containing protein); CP533_0931 (Uncharacterized protein); CP533_2764 (Uncharacterized protein) -> CBF/Mak21 family, and RNA helicase, DEAD-box type, Q motif
CP533_4687 (Uncharacterized protein); CP533_3061 (Kri1_C domain-containing protein); CP533_4855 (Uncharacterized protein); CP533_4502 (Uncharacterized protein); CP533_1600 (RRM domain-containing protein); CP533_1759 (Uncharacterized protein) -> Mixed, incl. Armadillo, and Endonucleolytic cleavage in ITS1 to separate SSU-rRNA from 5.8S rRNA and LSU-rRNA from tricistronic rRNA transcript (SSU-rRNA, 5.8S rRNA, LSU-rRNA)
CP533_0832 (Protein kinase domain-containing protein); CP533_2835 (20S-pre-rRNA D-site endonuclease NOB1); CP533_0412 (Bms1-type G domain-containing protein); CP533_2579 (Uncharacterized protein); CP533_0974 (Serine/threonine-protein kinase RIO1); CP533_4270 (Methyltransf_11 domain-containing protein); CP533_1150 (Uncharacterized protein); CP533_5466 (S5 DRBM domain-containing protein); CP533_2102 (Uncharacterized protein); CP533_1935 (RIO domain-containing protein) -> Preribosome, small subunit precursor, and Methyltransferase type 11
CP533_2835 (20S-pre-rRNA D-site endonuclease NOB1); CP533_0412 (Bms1-type G domain-containing protein); CP533_5466 (S5 DRBM domain-containing protein); CP533_2102 (Uncharacterized protein); CP533_1935 (RIO domain-containing protein) -> Preribosome, small subunit precursor
CP533_3911 (E3 ubiquitin-protein ligase); CP533_3329 (Uncharacterized protein); CP533_3952 (Uncharacterized protein); CP533_2525 (Zn(2)-C6 fungal-type domain-containing protein); CP533_1493 (Protein kinase domain-containing protein); CP533_3033 (Uncharacterized protein); CP533_6007 (Uncharacterized protein); CP533_0836 (Zn(2)-C6 fungal-type domain-containing protein); CP533_4674 (N-acetyltransferase domain-containing protein); CP533_5962 (Uncharacterized protein); CP533_0043 (Zn(2)-C6 fungal-type domain-containing protein); CP533_2970 (DUF3844 domain-containing protein); CP533_6322 (MFS domain-containing protein); CP533_4397 (Serine/threonine-protein phosphatase); CP533_4424 (Uncharacterized protein); CP533_4732 (Uncharacterized protein); CP533_6220 (Uncharacterized protein); CP533_3299 (Uncharacterized protein); CP533_0934 (CRIB domain-containing protein); CP533_4936 (Protein kinase domain-containing protein); CP533_3054 (Zn(2)-C6 fungal-type domain-containing protein); CP533_4828 (Uncharacterized protein); CP533_5500 (Pyruvate carboxyltransferase domain-containing protein); CP533_1008 (Uncharacterized protein); CP533_3596 (Stress response protein NST1); CP533_0296 (EF-hand domain-containing protein); CP533_2842 (DJ-1_PfpI domain-containing protein); CP533_5014 (HET domain-containing protein); CP533_0723 (Uncharacterized protein); CP533_2347 (Uncharacterized protein); CP533_4182 (CDT1_C domain-containing protein); CP533_0810 (Calponin-homology (CH) domain-containing protein); CP533_6773 (PBP_domain domain-containing protein); CP533_5943 (Protein kinase domain-containing protein); CP533_2501 (Uncharacterized protein); CP533_1092 (Uncharacterized protein); CP533_3786 (Uncharacterized protein); CP533_5443 (Uncharacterized protein); CP533_2105 (Uncharacterized protein); CP533_1147 (Uncharacterized protein); CP533_1836 (Uncharacterized protein) -> Mixed, incl. EF-hand domain, and Actin filament binding
CP533_0262 (C2H2-type domain-containing protein); TIF6 (Eukaryotic translation initiation factor 6); CP533_2614 (CP-type G domain-containing protein); CP533_4410 (Peptidase_M24 domain-containing protein); CP533_1763 (60S ribosomal export protein NMD3) -> Ribosomal large subunit binding, and Circularly permuted (CP)-type guanine nucleotide-binding (G) domain
CP533_3329 (Uncharacterized protein); CP533_2525 (Zn(2)-C6 fungal-type domain-containing protein); CP533_1493 (Protein kinase domain-containing protein); CP533_4674 (N-acetyltransferase domain-containing protein); CP533_0043 (Zn(2)-C6 fungal-type domain-containing protein); CP533_4397 (Serine/threonine-protein phosphatase); CP533_6220 (Uncharacterized protein); CP533_3299 (Uncharacterized protein); CP533_0934 (CRIB domain-containing protein); CP533_4936 (Protein kinase domain-containing protein); CP533_3054 (Zn(2)-C6 fungal-type domain-containing protein); CP533_4828 (Uncharacterized protein); CP533_0296 (EF-hand domain-containing protein); CP533_2842 (DJ-1_PfpI domain-containing protein); CP533_5943 (Protein kinase domain-containing protein); CP533_1092 (Uncharacterized protein); CP533_3786 (Uncharacterized protein); CP533_5443 (Uncharacterized protein); CP533_2105 (Uncharacterized protein); CP533_1836 (Uncharacterized protein) -> Mixed, incl. EF-hand, calcium binding motif, and Mitotic actomyosin contractile ring assembly
CP533_3571 (Uncharacterized protein); TRM8 (tRNA (guanine-N(7)-)-methyltransferase); CP533_1073 (Uncharacterized protein); CP533_2890 (Uncharacterized protein); CP533_0981 (PseudoU_synth_1 domain-containing protein); TRM82 (tRNA (guanine-N(7)-)-methyltransferase non-catalytic subunit TRM82); CP533_3868 (Uncharacterized protein); CP533_0821 (SAM_MT_RSMB_NOP domain-containing protein); CP533_5939 (Uncharacterized protein); CP533_1695 (tRNA (guanine(26)-N(2))-dimethyltransferase); CP533_3827 (UPF0020 domain-containing protein) -> tRNA (guanine) methyltransferase activity, and DUS-like, FMN-binding domain
CP533_3571 (Uncharacterized protein); TRM8 (tRNA (guanine-N(7)-)-methyltransferase); CP533_1073 (Uncharacterized protein); CP533_0981 (PseudoU_synth_1 domain-containing protein); TRM82 (tRNA (guanine-N(7)-)-methyltransferase non-catalytic subunit TRM82) -> tRNA (m1A) methyltransferase complex, and tRNA (guanine-N7-)-methyltransferase activity
CP533_3326 (DUF2431 domain-containing protein); CP533_0986 (Uncharacterized protein); CP533_4161 (Uncharacterized protein); CP533_0793 (Uncharacterized protein); CP533_1603 (Uncharacterized protein) -> Mixed, incl. 5S rRNA binding, and rRNA (uridine-N3-)-methyltransferase activity
CP533_6016 (RNB domain-containing protein); CP533_6328 (Uncharacterized protein); CP533_6813 (Uncharacterized protein); CP533_6254 (Usp domain-containing protein); CP533_0466 (S1 domain-containing protein); CP533_3735 (RNase_PH domain-containing protein); CP533_0004 (RNase_PH domain-containing protein); CP533_4131 (RNase_PH domain-containing protein); CP533_4278 (Uncharacterized protein); CP533_3444 (Uncharacterized protein); CP533_0161 (Uncharacterized protein); CP533_4064 (Uncharacterized protein); CP533_6716 (Importin N-terminal domain-containing protein); CP533_5132 (S1 domain-containing protein); CP533_5125 (Sec2p domain-containing protein) -> mRNA decay by 3 to 5 exoribonuclease, and Cse1
CP533_6016 (RNB domain-containing protein); CP533_6813 (Uncharacterized protein); CP533_0466 (S1 domain-containing protein); CP533_3735 (RNase_PH domain-containing protein); CP533_0004 (RNase_PH domain-containing protein); CP533_4131 (RNase_PH domain-containing protein); CP533_4064 (Uncharacterized protein); CP533_6716 (Importin N-terminal domain-containing protein); CP533_5132 (S1 domain-containing protein); CP533_5125 (Sec2p domain-containing protein) -> Exonucleolytic trimming to generate mature 3-end of 5.8S rRNA from tricistronic rRNA transcript (SSU-rRNA, 5.8S rRNA, LSU-rRNA), and Dis3-like cold-shock domain 2
CP533_3329 (Uncharacterized protein); CP533_1493 (Protein kinase domain-containing protein); CP533_4397 (Serine/threonine-protein phosphatase); CP533_6220 (Uncharacterized protein); CP533_3299 (Uncharacterized protein); CP533_0934 (CRIB domain-containing protein); CP533_4828 (Uncharacterized protein); CP533_0296 (EF-hand domain-containing protein); CP533_2842 (DJ-1_PfpI domain-containing protein); CP533_5943 (Protein kinase domain-containing protein); CP533_1092 (Uncharacterized protein); CP533_3786 (Uncharacterized protein); CP533_5443 (Uncharacterized protein); CP533_2105 (Uncharacterized protein); CP533_1836 (Uncharacterized protein) -> Mixed, incl. EF-hand, calcium binding motif, and Mitotic actomyosin contractile ring assembly
CP533_6813 (Uncharacterized protein); CP533_0466 (S1 domain-containing protein); CP533_3735 (RNase_PH domain-containing protein); CP533_0004 (RNase_PH domain-containing protein); CP533_4131 (RNase_PH domain-containing protein) -> snRNA processing
CP533_0272 (EngB-type G domain-containing protein); CP533_4879 (SpoU_sub_bind domain-containing protein); CP533_6635 (TRUD domain-containing protein); CP533_1139 (Uncharacterized protein); CP533_6721 (G domain-containing protein) -> Enzyme-directed rRNA pseudouridine synthesis, and Alpha/beta knot methyltransferases
CP533_4397 (Serine/threonine-protein phosphatase); CP533_6220 (Uncharacterized protein); CP533_0296 (EF-hand domain-containing protein); CP533_1092 (Uncharacterized protein); CP533_1836 (Uncharacterized protein) -> Calcineurin complex, and Ion channel
CP533_2805 (Uncharacterized protein); CP533_6890 (H/ACA ribonucleoprotein complex subunit); CP533_2616 (PUA domain-containing protein); CP533_0263 (Uncharacterized protein); CP533_2214 (Uncharacterized protein); CP533_5118 (TruB_N domain-containing protein); CP533_0579 (Ribosomal_L7Ae domain-containing protein); CP533_2184 (Uncharacterized protein); CP533_2137 (Uncharacterized protein); CP533_5880 (Telomerase reverse transcriptase) -> Telomere Extension By Telomerase
CP533_2805 (Uncharacterized protein); CP533_6890 (H/ACA ribonucleoprotein complex subunit); CP533_2616 (PUA domain-containing protein); CP533_0579 (Ribosomal_L7Ae domain-containing protein); CP533_2137 (Uncharacterized protein) -> Telomere Extension By Telomerase
CP533_0886 (GPI-anchored wall transfer protein); CP533_3304 (Obg-like ATPase 1); CP533_2977 (Tyrosine--tRNA ligase); CP533_1077 (tRNA-synt_1e domain-containing protein); CP533_2573 (Lysine--tRNA ligase); CP533_4149 (AA_TRNA_LIGASE_II domain-containing protein); CP533_4667 (Uncharacterized protein); CP533_1333 (Uncharacterized protein); CP533_0462 (Uncharacterized protein); CP533_5612 (Uncharacterized protein); CP533_5669 (AA_TRNA_LIGASE_II domain-containing protein); CP533_2969 (AA_TRNA_LIGASE_II domain-containing protein); CP533_4045 (Uncharacterized protein); CP533_3068 (AA_TRNA_LIGASE_II domain-containing protein); CP533_4602 (Uncharacterized protein); CP533_0786 (Uncharacterized protein); CP533_1334 (Uncharacterized protein); CP533_5689 (Uncharacterized protein); CP533_5724 (Uncharacterized protein); CP533_5982 (OBG-type G domain-containing protein); CP533_4122 (AA_TRNA_LIGASE_II domain-containing protein); CP533_6501 (GPI mannosyltransferase 1); CP533_1324 (AA_TRNA_LIGASE_II domain-containing protein); CP533_0732 (N-acetyltransferase domain-containing protein); CP533_3287 (AA_TRNA_LIGASE_II domain-containing protein); CP533_4999 (AA_TRNA_LIGASE_II domain-containing protein); CP533_0311 (B5 domain-containing protein); CP533_0598 (Uncharacterized protein); CP533_2286 (Uncharacterized protein); CP533_3851 (AA_TRNA_LIGASE_II domain-containing protein); CP533_4992 (Uncharacterized protein); CP533_1222 (AA_TRNA_LIGASE_II domain-containing protein); CP533_3188 (Uncharacterized protein); CP533_6490 (FHA domain-containing protein); CP533_0680 (Uncharacterized protein); GUF1 (Translation factor GUF1, mitochondrial); CP533_3807 (Uncharacterized protein); CP533_2666 (Uncharacterized protein); CP533_2697 (tRNA-synt_1c domain-containing protein); CP533_5362 (CFEM domain-containing protein); CP533_0586 (Tyrosine--tRNA ligase); CP533_0592 (tRNA-synt_1g domain-containing protein); CP533_2220 (Uncharacterized protein); CP533_2151 (AA_TRNA_LIGASE_II domain-containing protein); CP533_6729 (CTP synthase); CP533_1912 (AA_TRNA_LIGASE_II domain-containing protein) -> tRNA aminoacylation for protein translation, and alpha-1,4-mannosyltransferase activity
